Molybdopterin biosynthesis in Kocuria rosea subsp. polaris

Class: Cofactor biosynthesis. Proteins placed by automatic annotation (unreviewed entries).

Member: molybdopterin molybdotransferase (EC 2.10.1.1). Genes: GY22_07845 (A0A0A6VUR1), GY22_07875 (A0A0A6VUR8)
  adenylyl-molybdopterin + molybdate = Mo-molybdopterin + AMP + H(+) [RHEA:35047]
Member: GTP 3',8-cyclase (EC 4.1.99.22). Genes: moaA (GY22_00595, A0A0A6VY03), moaA (GY22_07865, A0A0A6YCL1)
  GTP + AH2 + S-adenosyl-L-methionine = (8S)-3',8-cyclo-7,8-dihydroguanosine 5'-triphosphate + 5'-deoxyadenosine + L-methionine + A + H(+) [RHEA:49576]
Member: cyclic pyranopterin monophosphate synthase (EC 4.6.1.17). Genes: moaC (GY22_07925, A0A0A6VTN2)
  (8S)-3',8-cyclo-7,8-dihydroguanosine 5'-triphosphate = cyclic pyranopterin phosphate + diphosphate [RHEA:49580]
